Organism: Amborella trichopoda
Source: MapMan bin assignment (PLAZA 5.0)

Component FtsH4/11 (2):
ATR0026G002 ATR0320G021

FtsH3/10 matrix-AAA heterodimers (3):
ATR0686G187, ATR0686G213, ATR1125G056

MapMan bin: Protein homeostasis > proteolysis > metallopeptidase activities > FtsH endopeptidase activities > FtsH mitochondrial protease complexes
Identifier: 19.4.5.8.1
Parent bin: Protein homeostasis > proteolysis > metallopeptidase activities > FtsH endopeptidase activities
Child terms with annotated genes: Protein homeostasis > proteolysis > metallopeptidase activities > FtsH endopeptidase activities > FtsH mitochondrial protease complexes > component FtsH4/11 (2); Protein homeostasis > proteolysis > metallopeptidase activities > FtsH endopeptidase activities > FtsH mitochondrial protease complexes > FtsH3/10 matrix-AAA protease heterodimers (3)
